Central Metabolism in Desulfobulbus japonicus DSM 18378
Subsystem of EMBL GEMs Desulfobulbus japonicus DSM 18378, a genome-scale metabolic model of Desulfobulbus japonicus DSM 18378. It holds 8 reactions and 16 genes.
The model file names no subsystems; reactions are grouped by the subsystem or pathway that their identifiers have in BiGG, VMH, KEGG or MetaCyc, so a group may be only a fragment of its pathway.

- H+ + NADH + 3-Hydroxypropanal <=> NAD+ + 1,3-Propanediol in the cytosol. 1,3-propanediol dehydrogenase (EC 1.1.1.202), encoded by WP_028578999.1 or WP_028581090.1 or WP_028581944.1.
- Menaquinone 8 [cytosol] + Succinate [cytosol] + 2 H+ [periplasm] => Fumarate [cytosol] + 2 H+ [cytosol] + Menaquinol 8 [cytosol]. Fumarate reductase / succinate dehydrogenase (irreversible) (periplasmic, membrane potential dissipating), encoded by WP_028581637.1 and WP_028581638.1 and WP_028581639.1.
- FAD + Glycerol 3-phosphate => Dihydroxyacetone phosphate + FADH2 in the cytosol. Glycerol-3-phosphate dehydrogenase (FAD) (EC 1.1.99.5), encoded by WP_028580361.1 or WP_028581430.1.
- H+ + NADPH + Succinic semialdehyde <=> Gamma-hydroxybutyrate + NADP+ in the cytosol. Gamma-hydroxybutyrate dehydrogenase (NADPH) (EC 1.1.1.-, 1.1.1.), encoded by WP_028579049.1.
- Myo-Inositol + NAD+ => H+ + NADH + 2-Inosose in the cytosol. Inositol 2-dehydrogenase (EC 1.1.1.18), encoded by WP_035273770.1.
- 2-Oxoglutarate + CoA + Ferredoxin (oxidized form 4:2) => CO2 + H+ + Succinyl-CoA + Ferredoxin (reduced form 4:2) in the cytosol. 2-ketoglutarate ferredoxin oxidoreductase, encoded by WP_028579101.1 and WP_028579102.1 and WP_028579103.1 and WP_084813387.1.
- CoA + Pyruvate + Ferredoxin (oxidized form 4:2) => Acetyl-CoA + CO2 + H+ + Ferredoxin (reduced form 4:2) in the cytosol. Pyruvate synthase, encoded by WP_028579774.1.
- ATP + Phosphate + Pyruvate => AMP + H+ + Phosphoenolpyruvate + Diphosphate in the cytosol. Pyruvate,phosphate dikinase. (EC 2.7.9.1), encoded by WP_028580299.1.

Genes: WP_028578999.1, WP_028581090.1, WP_028581944.1, WP_028581637.1, WP_028581638.1, WP_028581639.1, WP_028580361.1, WP_028581430.1, WP_028579049.1, WP_035273770.1, WP_028579101.1, WP_028579102.1, WP_028579103.1, WP_084813387.1, WP_028579774.1, WP_028580299.1